EMBL GEMs Mycobacterium holsaticum M7: Propanoate metabolism
Organism: Mycobacterium holsaticum M7
3 reactions and 10 genes.
The model file names no subsystems; reactions are grouped by the subsystem or pathway that their identifiers have in BiGG, VMH, KEGG or MetaCyc, so a group may be only a fragment of its pathway.

1. Acetyl-CoA synthase (propionate) (ACS2), EC 6.2.1.17
   ATP + Coenzyme A + Propionate (n-C3:0) => AMP + Propanoyl-CoA + Diphosphate  (cytosol)
   Genes: WP_069404422.1 or WP_069405260.1 or WP_069405732.1

2. Propionyl-CoA carboxylase (PPCOAC), EC 6.4.1.3
   ATP + Bicarbonate + Propanoyl-CoA => ADP + H+ + (S)-Methylmalonyl-CoA + Phosphate  (cytosol)
   Genes: WP_069406113.1 or (WP_069403748.1 and WP_069407143.1) or (WP_069404901.1 and WP_084223578.1) or (WP_069406795.1 and WP_069407142.1) or (WP_069407142.1 and WP_069407143.1)

3. (S)-Methylmalonate semialdehyde:NAD+ oxidoreductase (CoA-propanoylating) (MMTSAO), EC 1.2.1.27
   Coenzyme A + Nicotinamide adenine dinucleotide + (S)-Methylmalonate semialdehyde => CO2 + Nicotinamide adenine dinucleotide - reduced + Propanoyl-CoA  (cytosol)